Pathway: Pentose and glucuronate interconversions - Pyrococcus furiosus DSM 3638
KEGG pathway pfu00040
Organism: Pyrococcus furiosus DSM 3638 (Prokaryotes > Archaea > Methanobacteriota > Pyrococcus)
The steps and any description are KEGG's general ones. This genome's genes are matched to them by orthology.
Class: Metabolism > Carbohydrate metabolism

[Reactions]
* UDP-glucose <=> UDP-glucuronate. UDP-glucose + H2O + 2 NAD+ <=> UDP-glucuronate + 2 NADH + 2 H+ (R00286, EC 1.1.1.22). Catalysed by UDPglucose 6-dehydrogenase: PF0771, PF1355.
* D-Glucose 1-phosphate => UDP-glucose. UTP + D-Glucose 1-phosphate <=> Diphosphate + UDP-glucose (R00289, EC 2.7.7.9). Catalysed by UTP--glucose-1-phosphate uridylyltransferase: PF0770, PF1356.
* D-Ribulose 1-phosphate <=> Glycerone phosphate + Glycolaldehyde (R12696, EC 4.1.2.17). Catalysed by L-fuculose-phosphate aldolase: PF0108.
